# Xylene degradation - Treponema primitia
KEGG pathway tpi00622
Organism: Treponema primitia (Prokaryotes > Bacteria > Spirochaetota > Treponema)
Genes are placed on KEGG's reference pathway by orthology. The organism may not use every step.
Class: Metabolism > Xenobiotics biodegradation and metabolism

Reactions
- 2-Hydroxy-2,4-pentadienoate => 4-Hydroxy-2-oxopentanoate. 2-Hydroxy-2,4-pentadienoate + H2O <=> 4-Hydroxy-2-oxopentanoate (R02601, EC 4.2.1.80). Catalysed by 2-keto-4-pentenoate hydratase: TREPR_1322.
- 4-Hydroxy-2-oxopentanoate => Pyruvate + Acetaldehyde. Acetaldehyde + Pyruvate <=> 4-Hydroxy-2-oxopentanoate (R00750, EC 4.1.3.39). Catalysed by 4-hydroxy 2-oxovalerate aldolase: dmpG (TREPR_1324).
- Acetaldehyde <=> Acetyl-CoA. Acetaldehyde + CoA + NAD+ <=> Acetyl-CoA + NADH + H+ (R00228, EC 1.2.1.10). Catalysed by acetaldehyde dehydrogenase: TREPR_1323.
- 4-Methylcatechol => 2-Hydroxy-5-methyl-cis,cis-muconic semialdehyde. 4-Methylcatechol + Oxygen <=> 2-Hydroxy-5-methyl-cis,cis-muconic semialdehyde (R05295, EC 1.13.11.2). Catalysed by catechol 2,3-dioxygenase: TREPR_1326.
- 2-Hydroxy-5-methyl-cis,cis-muconic semialdehyde => 2-Hydroxy-cis-hex-2,4-dienoate. 2-Hydroxy-5-methyl-cis,cis-muconic semialdehyde + H2O <=> Formate + 2-Hydroxy-cis-hex-2,4-dienoate (R05865, EC 3.7.1.9). Catalysed by 2-hydroxymuconate-semialdehyde hydrolase: TREPR_1321.
- 2,3-Dihydroxytoluene => 2-Hydroxy-6-keto-2,4-heptadienoate. 2,3-Dihydroxytoluene + Oxygen <=> 2-Hydroxy-6-keto-2,4-heptadienoate (R04089, EC 1.13.11.2). Catalysed by catechol 2,3-dioxygenase: TREPR_1326.

Modules complete in this genome
- Catechol meta-cleavage, catechol => acetyl-CoA / 4-methylcatechol => propanoyl-CoA (M00569)
